Pathway: Mismatch repair - Mycolicibacterium hassiacum
KEGG pathway mhas03430
Organism: Mycolicibacterium hassiacum (Prokaryotes > Bacteria > Actinomycetota > Mycolicibacterium)
Projected from a reference pathway through KEGG orthologs, so not all of it need apply to this organism.
Class: Genetic Information Processing > Replication and repair

Genes
  pcrA_1 (MHAS_00580): ATP-dependent DNA helicase PcrA [K03657; EC 5.6.2.4]
  uvrD2 (MHAS_00589): ATP-dependent DNA helicase UvrD2 [K03657; EC 5.6.2.4]
  pcrA_2 (MHAS_01965): ATP-dependent DNA helicase PcrA [K03657; EC 5.6.2.4]
  uvrD1 (MHAS_03384): ATP-dependent DNA helicase UvrD1 [K03657; EC 5.6.2.4]
  xseA (MHAS_03211): Exodeoxyribonuclease 7 large subunit [K03601; EC 3.1.11.6]
  xseB (MHAS_03212): Exodeoxyribonuclease 7 small subunit [K03602; EC 3.1.11.6]
  ssb_1 (MHAS_01124): Single-stranded DNA-binding protein [K03111]
  ssb_2 (MHAS_04265): Single-stranded DNA-binding protein [K03111]
  dnaE1 (MHAS_02087): DNA polymerase III subunit alpha [K02337; EC 2.7.7.7]
  dnaN (MHAS_04224): DNA polymerase III subunit beta [K02338; EC 2.7.7.7]
  dnaX_2 (MHAS_03939): DNA polymerase III subunit gamma/tau [K02343; EC 2.7.7.7]
  MHAS_01288: hypothetical protein [K02340; EC 2.7.7.7]
  dnaX_1 (MHAS_03847): DNA polymerase III subunit gamma/tau [K02341; EC 2.7.7.7]
  polC_1 (MHAS_00076): DNA polymerase III PolC-type [K02342; EC 2.7.7.7]
  polC_2 (MHAS_01516): DNA polymerase III PolC-type [K02342; EC 2.7.7.7]
  dnaQ (MHAS_03929): DNA polymerase III subunit epsilon [K02342; EC 2.7.7.7]
  ligA (MHAS_00925): DNA ligase A [K01972; EC 6.5.1.2]
